TCA cycle, glyoxylate bypass in Croceimicrobium hydrocarbonivorans A20-9

Genome GCF_014524565.1 (Bacteroidota); 2 of 2 orthologous groups present.

- AceA, Isocitrate lyase (COG2224; EC 4.1.3.1): H4K34_RS13780 (WP_210757970.1, 424 aa)
  D-threo-isocitrate = glyoxylate + succinate
- AceB, Malate synthase (COG2225; EC 2.3.3.9): H4K34_RS13775 (WP_210757969.1, 531 aa)
  glyoxylate + acetyl-CoA + H2O = (S)-malate + CoA + H(+)
